Isopentenyl diphosphate biosynthesis via DXP pathway in Succiniclasticum ruminis DSM 9236

Class: Isoprenoid biosynthesis. Proteins placed by automatic annotation (unreviewed entries).

Sub-pathway: isopentenyl diphosphate from 1-deoxy-D-xylulose 5-phosphate
Step 1 of 6: 1-deoxy-D-xylulose-5-phosphate reductoisomerase (EC 1.1.1.267). Genes: dxr (SAMN05216245_10274, A0A1I1Y9A9)
  2-C-methyl-D-erythritol 4-phosphate + NADP(+) = 1-deoxy-D-xylulose 5-phosphate + NADPH + H(+) [RHEA:13717]
Step 2 of 6: 2-C-methyl-D-erythritol 4-phosphate cytidylyltransferase (EC 2.7.7.60). Genes: ispD (SAMN05216245_101109, A0A1I1X7U8)
  2-C-methyl-D-erythritol 4-phosphate + CTP + H(+) = 4-CDP-2-C-methyl-D-erythritol + diphosphate [RHEA:13429]
Step 3 of 6: 4-(cytidine 5'-diphospho)-2-C-methyl-D-erythritol kinase (EC 2.7.1.148). Genes: ispE (SAMN05216245_1113, A0A1I2C3V1)
  4-CDP-2-C-methyl-D-erythritol + ATP = 4-CDP-2-C-methyl-D-erythritol 2-phosphate + ADP + H(+) [RHEA:18437]
Step 4 of 6: 2-C-methyl-D-erythritol 2,4-cyclodiphosphate synthase (EC 4.6.1.12). Genes: ispF (SAMN05216245_101108, A0A1I1X8E6)
  4-CDP-2-C-methyl-D-erythritol 2-phosphate = 2-C-methyl-D-erythritol 2,4-cyclic diphosphate + CMP [RHEA:23864]
Step 5 of 6: (E)-4-hydroxy-3-methylbut-2-enyl-diphosphate synthase (flavodoxin) (EC 1.17.7.3). Genes: ispG (SAMN05216245_10276, A0A1I1YCK3)
  (2E)-4-hydroxy-3-methylbut-2-enyl diphosphate + oxidized [flavodoxin] + H2O + 2 H(+) = 2-C-methyl-D-erythritol 2,4-cyclic diphosphate + reduced [flavodoxin] [RHEA:43604]
Step 6 of 6: 4-hydroxy-3-methylbut-2-enyl diphosphate reductase (EC 1.17.7.4). Genes: ispH (SAMN05216245_10988, A0A1I2BRN9)
  dimethylallyl diphosphate + 2 oxidized [2Fe-2S]-[ferredoxin] + H2O = (2E)-4-hydroxy-3-methylbut-2-enyl diphosphate + 2 reduced [2Fe-2S]-[ferredoxin] + 2 H(+) [RHEA:24825]
  isopentenyl diphosphate + 2 oxidized [2Fe-2S]-[ferredoxin] + H2O = (2E)-4-hydroxy-3-methylbut-2-enyl diphosphate + 2 reduced [2Fe-2S]-[ferredoxin] + 2 H(+) [RHEA:24488]
